D-alanine biosynthesis in Tistlia consotensis USBA 355

Class: Amino-acid biosynthesis. Proteins placed by automatic annotation (unreviewed entries).

Sub-pathway: D-alanine from L-alanine
Step 1 of 1: alanine racemase (EC 5.1.1.1). Genes: SAMN05428998_102345 (A0A1Y6BAN8)
  L-alanine = D-alanine [RHEA:20249]
